Pathway: Ribosome biogenesis in eukaryotes - Salmonella enterica subsp. enterica serovar Enteritidis EC20090193
KEGG pathway seno03008
Organism: Salmonella enterica subsp. enterica serovar Enteritidis EC20090193 (Prokaryotes > Bacteria > Enterobacteria > Salmonella)
Derived from the reference map by orthology, which does not show that the pathway is active here.
Class: Genetic Information Processing > Translation

Genes
- rnc (AU37_12980): ribonuclease III [K03685; EC 3.1.26.3]
- AU37_21290: oligoribonuclease [K13288; EC 3.1.-.-]
